A KEGG organism pathway
Organism: Rathayibacter festucae (Prokaryotes > Bacteria > Actinomycetota > Rathayibacter)
The steps and any description are KEGG's general ones. This genome's genes are matched to them by orthology.

[Reaction sequence 1]
Step 1: Ammonia => L-Glutamine. ATP + L-Glutamate + Ammonia <=> ADP + Orthophosphate + L-Glutamine (R00253, EC 6.3.1.2). Catalysed by glutamine synthetase: C1I64_05555, glnA (C1I64_05565), C1I64_10035, C1I64_18030.
Step 2: L-Glutamine => Carbamoyl phosphate. 2 ATP + L-Glutamine + HCO3- + H2O <=> 2 ADP + Orthophosphate + L-Glutamate + Carbamoyl phosphate (R00575, EC 6.3.5.5). Catalysed by carbamoyl-phosphate synthase large subunit: carB (C1I64_08375); carbamoyl-phosphate synthase small subunit: C1I64_08380.
Step 3: Carbamoyl phosphate => L-Citrulline. Carbamoyl phosphate + L-Ornithine <=> Orthophosphate + L-Citrulline (R01398, EC 2.1.3.3). Catalysed by ornithine carbamoyltransferase: argF (C1I64_09605).
Step 4: L-Citrulline => N-(L-Arginino)succinate. ATP + L-Citrulline + L-Aspartate <=> AMP + Diphosphate + N-(L-Arginino)succinate (R01954, EC 6.3.4.5). Catalysed by argininosuccinate synthase: C1I64_09285.
Step 5: N-(L-Arginino)succinate => L-Arginine. N-(L-Arginino)succinate <=> Fumarate + L-Arginine (R01086, EC 4.3.2.1). Catalysed by argininosuccinate lyase: argH (C1I64_09600).
Step 6: L-Arginine => CO2 + Ammonia. L-Arginine + 2 H2O <=> L-Ornithine + CO2 + 2 Ammonia (R13308, EC 3.5.3.27). Catalysed by arginine dihydrolase: C1I64_14690.

[Reaction sequence 2]
Step 1: L-Glutamate => N-Acetyl-L-glutamate. Acetyl-CoA + L-Glutamate <=> CoA + N-Acetyl-L-glutamate (R00259, EC 2.3.1.1). Catalysed by amino-acid N-acetyltransferase: C1I64_13540; glutamate N-acetyltransferase / amino-acid N-acetyltransferase: C1I64_09620; N-acetylglutamate synthase: C1I64_15750.
Step 2: N-Acetyl-L-glutamate => N-Acetyl-L-glutamate 5-phosphate. ATP + N-Acetyl-L-glutamate <=> ADP + N-Acetyl-L-glutamate 5-phosphate (R02649, EC 2.7.2.8). Catalysed by acetylglutamate kinase: argB (C1I64_09615).
Step 3: N-Acetyl-L-glutamate 5-phosphate => N-Acetyl-L-glutamate 5-semialdehyde. N-Acetyl-L-glutamate 5-semialdehyde + Orthophosphate + NADP+ <=> N-Acetyl-L-glutamate 5-phosphate + NADPH + H+ (R03443, EC 1.2.1.38). Catalysed by N-acetyl-gamma-glutamyl-phosphate reductase: C1I64_09625.
Step 4: N-Acetyl-L-glutamate 5-semialdehyde => N-Acetylornithine. N-Acetylornithine + 2-Oxoglutarate <=> N-Acetyl-L-glutamate 5-semialdehyde + L-Glutamate (R02283, EC 2.6.1.11). Catalysed by acetylornithine/N-succinyldiaminopimelate aminotransferase: C1I64_09610.
Step 5: N-Acetylornithine <=> L-Ornithine. N-Acetylornithine + L-Glutamate <=> L-Ornithine + N-Acetyl-L-glutamate (R02282, EC 2.3.1.35). Catalysed by glutamate N-acetyltransferase / amino-acid N-acetyltransferase: C1I64_09620.

[Further reactions]
* L-Arginine => L-Ornithine + Urea. L-Arginine + H2O <=> L-Ornithine + Urea (R00551, EC 3.5.3.1). Catalysed by arginase: C1I64_10760.
* L-Glutamine => Ammonia. L-Glutamine + H2O <=> L-Glutamate + Ammonia (R00256, EC 3.5.1.2, 6.3.5.5). Catalysed by glutaminase: glsA (C1I64_18775); carbamoyl-phosphate synthase large subunit: carB; carbamoyl-phosphate synthase small subunit: C1I64_08380; phosphoribosylformylglycinamidine synthase subunit PurQ / glutaminase: C1I64_15280.
* Urea <=> Urea-1-carboxylate. ATP + Urea + HCO3- <=> ADP + Orthophosphate + Urea-1-carboxylate (R00774, EC 6.3.4.6). Catalysed by urea/guanidine carboxylase: uca (C1I64_17385).
* 2-Oxoglutarate => L-Glutamate. L-Alanine + 2-Oxoglutarate <=> Pyruvate + L-Glutamate (R00258, EC 2.6.1.2). Catalysed by alanine-synthesizing transaminase: C1I64_19895.
* 2-Oxoglutarate => L-Glutamate. L-Aspartate + 2-Oxoglutarate <=> Oxaloacetate + L-Glutamate (R00355, EC 2.6.1.1). Catalysed by aspartate aminotransferase: C1I64_12185.

The pathway described above: Arginine biosynthesis - Rathayibacter festucae
KEGG pathway rfs00220
Class: Metabolism > Amino acid metabolism

[Modules complete in this genome]
* Ornithine biosynthesis, glutamate => ornithine (M00028)
* Arginine biosynthesis, ornithine => arginine (M00844)
* Ornithine-ammonia cycle (M00978)
